Organism: Methylomarinovum caldicuralii IT-9, genome GCF_033126985.1 (Gammaproteobacteria); 22 of 26 orthologous groups of one pathway present.

- AlaS, Alanyl-tRNA synthetase (COG0013; EC 6.1.1.7): MCIT9_RS02495 (WP_317705852.1, 868 aa)
- ArgS, Arginyl-tRNA synthetase (COG0018; EC 6.1.1.19): MCIT9_RS01930 (WP_317705749.1, 585 aa)
- AspS, Aspartyl-tRNA synthetase (COG0173; EC 6.1.1.12): MCIT9_RS06480 (WP_317706707.1, 601 aa)
- CysS, Cysteinyl-tRNA synthetase (COG0215; EC 6.1.1.16): MCIT9_RS06580 (WP_317706604.1, 459 aa)
- GatA, Asp-tRNAAsn/Glu-tRNAGln amidotransferase A subunit or related amidase (COG0154; EC 6.3.5.7): MCIT9_RS01695 (WP_317705703.1, 483 aa)
- GatB, Asp-tRNAAsn/Glu-tRNAGln amidotransferase B subunit (COG0064): MCIT9_RS01690 (WP_317705702.1, 478 aa)
- GatC, Asp-tRNAAsn/Glu-tRNAGln amidotransferase C subunit (COG0721): MCIT9_RS01700 (WP_317705704.1, 95 aa)
- GlyS, Glycyl-tRNA synthetase beta subunit (COG0751; EC 6.1.1.14): MCIT9_RS11960 (WP_317705106.1, 692 aa)
- GlyQ, Glycyl-tRNA synthetase alpha subunit (COG0752; EC 6.1.1.14): MCIT9_RS11955 (WP_317705105.1, 300 aa)
- HisS, Histidyl-tRNA synthetase (COG0124; EC 6.1.1.21): MCIT9_RS07530 (WP_317704301.1, 423 aa)
- IleS, Isoleucyl-tRNA synthetase (COG0060; EC 6.1.1.5): MCIT9_RS09305 (WP_317704618.1, 942 aa)
- LeuS, Leucyl-tRNA synthetase (COG0495; EC 6.1.1.4): MCIT9_RS05290 (WP_317706366.1, 820 aa)
- LysU, Lysyl-tRNA synthetase (class II) (COG1190; EC 6.1.1.6): MCIT9_RS06140 (WP_317706524.1, 507 aa)
- MetG, Methionyl-tRNA synthetase (COG0143; EC 6.1.1.10): MCIT9_RS10420 (WP_317704823.1, 672 aa)
- PheS, Phenylalanyl-tRNA synthetase alpha subunit (COG0016; EC 6.1.1.20): MCIT9_RS11860 (WP_317705088.1, 339 aa)
- PheT, Phenylalanyl-tRNA synthetase beta subunit (COG0072; EC 6.1.1.20): MCIT9_RS11855 (WP_317705087.1, 796 aa)
- ProS, Prolyl-tRNA synthetase (COG0442; EC 6.1.1.15): MCIT9_RS08115 (WP_317704406.1, 569 aa)
- SerS, Seryl-tRNA synthetase (COG0172; EC 6.1.1.11): MCIT9_RS05975 (WP_317706493.1, 425 aa)
- TrpS, Tryptophanyl-tRNA synthetase (COG0180; EC 6.1.1.2): MCIT9_RS09900 (WP_317704723.1, 340 aa)
- TyrS, Tyrosyl-tRNA synthetase (COG0162; EC 6.1.1.1): MCIT9_RS12335 (WP_317705174.1, 400 aa)
- ThrS, Threonyl-tRNA synthetase (COG0441; EC 6.1.1.3): MCIT9_RS08155 (WP_317704413.1, 208 aa), MCIT9_RS11880 (WP_317705091.1, 646 aa)
- ValS, Valyl-tRNA synthetase (COG0525; EC 6.1.1.9): MCIT9_RS10870 (WP_317704907.1, 915 aa)
Not found in this genome: AsnS (COG0017), GRS1 (COG0423), LysS (COG1384), SepRS (COG2024)

Pathway or system: Aminoacyl-tRNA synthetases.
